EMBL GEMs Gracilibacillus orientalis CGMCC 1 4250: Murein Biosynthesis
Organism: Gracilibacillus orientalis CGMCC 1 4250
3 reactions and 4 genes.
The model file names no subsystems; reactions are grouped by the subsystem or pathway that their identifiers have in BiGG, VMH, KEGG or MetaCyc, so a group may be only a fragment of its pathway.

1. Murein polymerizing transglycosylase (MPTG)
   2 Undecaprenyl-diphospho-N-acetylmuramoyl-(N-acetylglucosamine)-L-ala-D-glu-meso-2,6-diaminopimeloyl-D-ala-D-ala [cytosol] => 2 H+ [cytosol] + 2 Undecaprenyl diphosphate [cytosol] + Two linked disacharide pentapeptide murein units (uncrosslinked, middle of chain) [periplasm]
   Genes: WP_091483940.1 or WP_091484724.1

2. Murein crosslinking transpeptidase 1A:(A2pm->D-ala) (periplasm) (MCTP1App)
   Two linked disacharide pentapeptide murein units (uncrosslinked, middle of chain) => D-Alanine + Two disacharide linked murein units, pentapeptide crosslinked tetrapeptide (A2pm->D-ala) (middle of chain)  (periplasm)
   Genes: WP_091484925.1

3. Murein D,D-carboxypeptidase (murein5px4p) (periplasm) (MDDCP1pp), EC 3.4.16.4
   H2O + Two disacharide linked murein units, pentapeptide crosslinked tetrapeptide (A2pm->D-ala) (middle of chain) => D-Alanine + Two disacharide linked murein units, tetrapeptide corsslinked tetrapeptide (A2pm->D-ala) (middle of chain)  (periplasm)
   Genes: WP_091483131.1

Genes: WP_091484925.1, WP_091483131.1, WP_091483940.1, WP_091484724.1